Pathway: Arabinogalactan biosynthesis - Mycobacterium - Glutamicibacter mishrai
KEGG pathway gmi00572
Organism: Glutamicibacter mishrai (Prokaryotes > Bacteria > Actinomycetota > Glutamicibacter)
The steps and any description are KEGG's general ones. This genome's genes are matched to them by orthology.
Only part of this genome's gene assignments is listed here.
Class: Metabolism > Glycan biosynthesis and metabolism

[Galactofuranan biosynthesis, decaprenyl phosphate + UDP-GlcNAc (+ dTDP-Rha/UDP-Galf) => GL-5 (module M00888, partly present)]
(1) Decaprenol phosphate + UDP-N-acetyl-D-glucosamine => GlcNAc-pyrophosphoryldecaprenol. UDP-N-acetyl-D-glucosamine + Decaprenol phosphate <=> UMP + GlcNAc-pyrophosphoryldecaprenol (R12075, EC 2.7.8.35). Catalysed by UDP-GlcNAc:undecaprenyl-phosphate/decaprenyl-phosphate GlcNAc-1-phosphate transferase: NMP99_06680.
(2) GlcNAc-pyrophosphoryldecaprenol + dTDP-L-rhamnose => Rhamnosyl-N-acetyl-glucosaminyl-decaprenyl diphosphate. Reaction R12077.
(3) Rhamnosyl-N-acetyl-glucosaminyl-decaprenyl diphosphate + UDP-alpha-D-galactofuranose => Glycolipid 3. UDP-alpha-D-galactofuranose + Rhamnosyl-N-acetyl-glucosaminyl-decaprenyl diphosphate <=> UDP + Glycolipid 3 (R12078, EC 2.4.1.287). Catalysed by rhamnopyranosyl-N-acetylglucosaminyl-diphospho-decaprenol beta-1,3/1,4-galactofuranosyltransferase: NMP99_07345.
(4) Glycolipid 3 => Glycolipid 4. UDP-alpha-D-galactofuranose + Glycolipid 3 <=> UDP + Glycolipid 4 (R12079, EC 2.4.1.287). Catalysed by rhamnopyranosyl-N-acetylglucosaminyl-diphospho-decaprenol beta-1,3/1,4-galactofuranosyltransferase: NMP99_07345.
(5) Glycolipid 4 => Glycolipid 5. Reaction R12080.
